Methylglyoxal degradation in Aleadryas rufinucha

Class: Secondary metabolite metabolism. Proteins placed by automatic annotation (unreviewed entries).

Sub-pathway: (R)-lactate from methylglyoxal
Step 1 of 2: lactoylglutathione lyase (EC 4.4.1.5). Genes: Glo1 (ALERUF_R03256, A0A7K8H6R1)
  (R)-S-lactoylglutathione = methylglyoxal + glutathione [RHEA:19069]
